Organism: Cupriavidus pauculus. Proteins placed by automatic annotation (unreviewed entries).

Sub-pathway: dimethylallyl diphosphate from (2E)-4-hydroxy-3-methylbutenyl diphosphate
Step 1 of 1: 4-hydroxy-3-methylbut-2-enyl diphosphate reductase (EC 1.17.7.4). Genes: ispH (CYJ10_18490, A0A2N5CAM1), ispH (EHF44_08695, A0A3G8GZR5), ispH (EHF44_19170, A0A3G8H5B2), ispH (FOB72_00965, A0A5P2H822), ispH (FOB72_29320, A0A5P2HHV9)
  isopentenyl diphosphate + 2 oxidized [2Fe-2S]-[ferredoxin] + H2O = (2E)-4-hydroxy-3-methylbut-2-enyl diphosphate + 2 reduced [2Fe-2S]-[ferredoxin] + 2 H(+) [RHEA:24488]
  dimethylallyl diphosphate + 2 oxidized [2Fe-2S]-[ferredoxin] + H2O = (2E)-4-hydroxy-3-methylbut-2-enyl diphosphate + 2 reduced [2Fe-2S]-[ferredoxin] + 2 H(+) [RHEA:24825]
Step 1 of 1: 4-hydroxy-3-methylbut-2-enyl diphosphate reductase (EC 1.17.7.4). Genes: ispH (CYJ10_07075, A0A2N5CGX4)
  dimethylallyl diphosphate + 2 oxidized [2Fe-2S]-[ferredoxin] + H2O = (2E)-4-hydroxy-3-methylbut-2-enyl diphosphate + 2 reduced [2Fe-2S]-[ferredoxin] + 2 H(+) [RHEA:24825]
  isopentenyl diphosphate + 2 oxidized [2Fe-2S]-[ferredoxin] + H2O = (2E)-4-hydroxy-3-methylbut-2-enyl diphosphate + 2 reduced [2Fe-2S]-[ferredoxin] + 2 H(+) [RHEA:24488]

Pathway: dimethylallyl diphosphate biosynthesis (isoprenoid biosynthesis) in Cupriavidus pauculus.
